Thiamine biosynthesis

Organism: Medicago truncatula
Source: Plant Reactome R-MTR-1119629; GO: thiamine biosynthetic process (GO:0009228)

Inferred computationally, by protein orthology, from the curated rice pathway; names of forms and residue numbers follow that pathway's proteins.

Part of: Cofactor biosyntheses

Steps, following the curated links (steps without a link are placed after those that make their inputs):

1. phosphomethylpyrimidine kinase
Inputs: hydroxymethylpyrimidine phosphate + ATP
Outputs: 4-amino-5-hydroxymethyl-2-methylpyrimidine-pyrophosphate + ADP
Takes place in: cytosol
Enzyme or catalyst: LOC11424195, phosphomethylpyrimidine kinase activity (EC 2.7.4.7)
Where:
  hydroxymethylpyrimidine phosphate = 4-amino-2-methyl-5-phosphooxymethylpyrimidine
  4-amino-5-hydroxymethyl-2-methylpyrimidine-pyrophosphate = 4-amino-2-methyl-5-diphosphooxymethylpyrimidine
Next: step 2

2. thiamine-phosphate diphosphorylase
Inputs: 4-methyl-5-(beta-hydroxyethyl)thiazole phosphate + 4-amino-5-hydroxymethyl-2-methylpyrimidine-pyrophosphate
Outputs: TMP + PPi
Takes place in: cytosol
Enzyme or catalyst: LOC11424195, thiamine-phosphate diphosphorylase activity (EC 2.5.1.3)
Where:
  4-methyl-5-(beta-hydroxyethyl)thiazole phosphate = 4-methyl-5-(2-phosphonooxyethyl)thiazole
  TMP = thiamine(1+) monophosphate

3. 1-deoxy-D-xylulose-5-phosphate synthase
Inputs: D-glyceraldehyde-3-phosphate + PYR
Outputs: 1-deoxy-D-xylulose 5-phosphate + CO2
Takes place in: cytosol
Enzyme or catalyst: 1-deoxy-D-xylulose-5-phosphate synthase, 1-deoxy-D-xylulose-5-phosphate synthase activity (EC 2.2.1.7)
Where:
  D-glyceraldehyde-3-phosphate = glyceraldehyde 3-phosphate
  PYR = pyruvate
  1-deoxy-D-xylulose-5-phosphate synthase = any of Homologues of transketolase (LOC_OS05G33840.1), LOC11432476
  Homologues of transketolase (LOC_OS05G33840.1) = any of LOC11438335, LOC11405342
Leads on, in another pathway, to: 2-C-methyl-D-erythritol-4-phosphate+NADP+->1-deoxy-D-xylulose 5-phosphate+NADPH (in Methylerythritol phosphate pathway)

Members (4): LOC11405342, LOC11424195, LOC11432476, LOC11438335